Regulon: Scf00343.g15884 targets (part 2 of 3)
Species: Utricularia gibba
Database: PlantRegMap
Method: promoter scan with the factor's binding motif, no further support

Genes with the motif in their promoter, continued:
Scf00663.g20612, Scf00269.g14249, Scf00453.g17942, Scf00474.g18260, Scf00032.g3969, Scf00025.g3318, Scf00083.g7526, Scf00345.g15924, Scf00016.g2364, Scf00005.g1008, Scf00690.g20844, Scf00499.g18671, Scf00218.g12951, ctg21667.g27446, Scf00035.g4208, Scf01165.g24014, Scf01102.g23732, Scf00353.g16103, Scf00015.g2213, Scf00775.g21642, Scf00060.g6190, Scf00046.g5153, Scf00283.g14623, Scf00159.g10997, Scf00169.g11369,
Scf00271.g14305, Scf00508.g18773, Scf00153.g10763, Scf00056.g5865, Scf02080.g25625, Scf00206.g12542, Scf00273.g14359, Scf00138.g10204, Scf00435.g17634, Scf00028.g3560, Scf00780.g21689, Scf00105.g8716, Scf01531.g25006, Scf00360.g16257, Scf00571.g19610, Scf00583.g19749, Scf00344.g15916, Scf01347.g24579, Scf00040.g4668, Scf00602.g19972, Scf00809.g21943, Scf00880.g22448, Scf00443.g17757, Scf00038.g4494, Scf00058.g6058,
Scf00473.g18249, Scf00109.g8915, Scf00052.g5632, Scf01099.g23715, Scf00094.g8145, Scf00118.g9350, Scf00091.g7968, Scf00045.g5101, Scf00110.g8969, Scf00031.g3928, Scf00040.g4697, Scf00635.g20304, Scf01206.g24162, Scf00164.g11212, Scf00258.g13977, Scf00964.g22999, ctg27312.g27670, Scf00267.g14197, Scf00155.g10807, Scf00005.g1036, Scf00082.g7522, Scf01347.g24580, Scf00653.g20491, Scf00013.g1974, Scf00012.g1864,
Scf00242.g13607, Scf00578.g19698, Scf00102.g8597, Scf00081.g7400, Scf00260.g14011, Scf00042.g4866, Scf00034.g4135, Scf00776.g21652, Scf00121.g9513, Scf00001.g272, Scf00087.g7777, Scf00759.g21492, Scf00242.g13599, Scf01300.g24439, Scf02076.g25624, Scf00383.g16691, Scf00132.g9995, Scf00752.g21420, Scf00477.g18299, Scf00046.g5126, Scf00521.g18984, Scf00034.g4163, Scf00129.g9872, Scf00612.g20087, Scf00142.g10357,
Scf00001.g260, Scf00229.g13257, Scf00034.g4173, Scf00089.g7864, Scf00968.g23021, Scf00328.g15562, Scf00037.g4386, Scf00519.g18950, Scf01130.g23851, Scf00177.g11583, Scf00954.g22937, Scf00059.g6142, Scf00455.g17978, Scf00355.g16143, Scf00010.g1693, Scf00019.g2668, Scf02233.g25728, Scf00053.g5649, Scf00016.g2377, Scf00036.g4303, Scf00872.g22392, Scf00174.g11527, Scf00016.g2306, Scf01035.g23388, Scf00077.g7164,
Scf00236.g13453, Scf01321.g24505, Scf00126.g9727, Scf00660.g20564, Scf00419.g17361, Scf00232.g13330, Scf00801.g21882, Scf00022.g3028, Scf04494.g26473, Scf00707.g21008, Scf01363.g24622, ctg24286.g27550, Scf00448.g17848, Scf00541.g19240, Scf00497.g18638, Scf00335.g15721, Scf00250.g13772, Scf00133.g10016, Scf00091.g7962, Scf00235.g13417, Scf00028.g3621, Scf00109.g8912, Scf00115.g9206, Scf00020.g2839, ctg10345.g26620,
Scf00209.g12623, Scf00120.g9468, Scf00253.g13866, Scf00540.g19201, ctg25528.g27617, Scf00745.g21370, Scf00127.g9754, Scf00020.g2821, Scf00275.g14405, Scf00003.g647, Scf00954.g22936, Scf00060.g6207, Scf00669.g20667, Scf00326.g15531, Scf00054.g5742, Scf00756.g21465, Scf00001.g64, Scf00019.g2737, Scf00012.g1836, Scf00296.g14916, Scf00032.g3957, Scf00138.g10205, Scf00143.g10385, Scf00080.g7340, Scf00210.g12655,
Scf00106.g8753, Scf00029.g3673, Scf00827.g22064, Scf00894.g22551, Scf04486.g26468, Scf00024.g3194, Scf00060.g6215, Scf00682.g20766, Scf00047.g5279, Scf01606.g25119, Scf00188.g11942, Scf01280.g24397, Scf01088.g23666, Scf00290.g14771, Scf00199.g12320, Scf01388.g24676, Scf00205.g12510, Scf00349.g15994, Scf00038.g4513, Scf00034.g4154, Scf00006.g1183, Scf00015.g2268, Scf00381.g16647, Scf00016.g2379, Scf00147.g10535,
Scf00511.g18830, Scf00286.g14688, Scf00373.g16489, Scf00171.g11434, Scf00321.g15416, Scf00702.g20959, Scf00143.g10378, Scf00224.g13084, Scf03205.g26156, Scf00018.g2574, Scf00501.g18694, Scf00039.g4557, Scf00039.g4589, Scf00020.g2808, Scf01195.g24121, Scf01226.g24231, Scf00193.g12101, Scf00323.g15470, Scf01342.g24572, Scf00130.g9917, Scf00346.g15957, Scf00113.g9113, Scf02042.g25590, Scf00148.g10569, Scf01056.g23492,
Scf00206.g12553, Scf00051.g5521, Scf00034.g4156, Scf00725.g21183, Scf00003.g709, Scf00043.g4924, Scf00167.g11285, Scf02150.g25685, Scf00365.g16343, Scf00192.g12056, Scf00438.g17673, Scf00602.g19973, Scf00693.g20865, Scf00358.g16210, Scf00540.g19210, ctg09952.g26577, Scf00035.g4255, Scf01023.g23310, Scf01757.g25310, Scf00698.g20919, Scf00001.g112, Scf00308.g15180, Scf00474.g18262, Scf00082.g7484, Scf00021.g2894,
Scf00055.g5863, Scf01331.g24541, Scf00001.g65, Scf00769.g21595, Scf00348.g15973, Scf00076.g7121, Scf00091.g7983, Scf01013.g23254, Scf00120.g9424, Scf00083.g7534, Scf00003.g621, Scf00125.g9703, Scf01112.g23766, Scf01049.g23461, Scf00853.g22272, Scf02365.g25806, Scf00190.g11965, Scf00422.g17394, Scf00190.g12004, Scf00008.g1408, Scf00276.g14410, Scf00111.g9020, Scf00018.g2554, Scf00024.g3191, Scf00026.g3412,
Scf00459.g18037, Scf00273.g14350, Scf00137.g10164, Scf02373.g25813, Scf00036.g4344, Scf00734.g21265, Scf00587.g19805, Scf00353.g16097, Scf00242.g13605, Scf00035.g4215, Scf00028.g3616, Scf00649.g20460, Scf02446.g25851, ctg10416.g26624, Scf00170.g11400, Scf00044.g5036, Scf00020.g2817, Scf00197.g12237, Scf00005.g934, Scf00227.g13184, Scf00032.g3981, Scf00031.g3879, Scf00137.g10172, Scf00313.g15255, Scf00093.g8074,
Scf00093.g8077, Scf00053.g5681, Scf00155.g10817, Scf00004.g882, Scf00292.g14805, Scf00632.g20266, Scf00481.g18366, Scf00334.g15693, ctg18802.g27297, Scf00358.g16194, Scf00091.g7988, Scf00038.g4523, Scf00203.g12452, Scf00016.g2386, Scf00198.g12290, Scf00002.g415, Scf00018.g2638, Scf00192.g12051, Scf00016.g2398, Scf00260.g14016, Scf00453.g17941, Scf00072.g6899, Scf00776.g21654, Scf00518.g18933, Scf00155.g10809,
Scf00267.g14214, Scf00002.g481, Scf00371.g16443, Scf00055.g5797, Scf00232.g13344, Scf00016.g2330, Scf00009.g1557, ctg48314.g28254, Scf01123.g23818, Scf01261.g24335, Scf00052.g5616, Scf00416.g17311, Scf00003.g646, Scf00187.g11913, Scf00010.g1654, Scf00148.g10548, Scf00020.g2824, Scf00405.g17091, Scf00050.g5460, Scf00010.g1603, Scf01833.g25408, Scf00338.g15789, Scf00290.g14783, ctg16871.g27159, Scf00238.g13520,
Scf00097.g8330, Scf00158.g10942, Scf00003.g715, Scf00737.g21297, Scf00216.g12856, Scf01355.g24602, Scf04268.g26415, Scf02306.g25777, Scf00177.g11565, Scf00266.g14185, Scf00187.g11891, Scf00080.g7332, Scf01006.g23220, Scf00017.g2425, Scf00031.g3868, Scf00199.g12292, Scf00086.g7691, Scf01086.g23655, Scf00572.g19618, Scf00060.g6211, Scf00095.g8233, Scf00323.g15459, Scf00047.g5212, ctg18208.g27254, Scf03178.g26149,
Scf00108.g8855, Scf02404.g25836, Scf01027.g23342, Scf00034.g4144, Scf00640.g20354, Scf01050.g23468, Scf00030.g3770, Scf00146.g10493, Scf00841.g22163, Scf00599.g19934, Scf00776.g21651, ctg21361.g27433, Scf00047.g5264, Scf02099.g25642, Scf02250.g25740, Scf01657.g25187, ctg23923.g27535, Scf00049.g5401, Scf00377.g16572, Scf00598.g19918, Scf03892.g26317, ctg47218.g28227, Scf00340.g15830, Scf00234.g13380, Scf00017.g2482,
Scf00704.g20978, Scf00641.g20364, Scf01537.g25017, Scf00368.g16391, Scf00303.g15063, Scf00047.g5218, Scf00476.g18285, Scf01150.g23946, Scf00631.g20262, Scf00054.g5775, Scf00155.g10828, Scf01330.g24538, Scf00598.g19921, Scf00033.g4097, Scf01060.g23515, Scf00111.g8986, Scf00029.g3717, Scf00003.g685, Scf00139.g10227, Scf00029.g3645, Scf00587.g19802, Scf00452.g17912, Scf00123.g9614, Scf00110.g8939, Scf00911.g22666,
Scf00254.g13878, Scf00079.g7275, Scf00229.g13253, Scf00057.g5991, Scf00108.g8867, Scf00087.g7747, Scf00131.g9946, Scf00603.g19987, Scf00337.g15762, Scf00023.g3091, Scf00218.g12932, Scf00227.g13174, Scf00329.g15600, Scf00411.g17212, Scf00009.g1548, Scf00230.g13280, Scf01897.g25470, Scf00068.g6664, ctg11478.g26740, Scf00051.g5540, Scf00696.g20897, Scf00401.g17046, Scf00241.g13559, Scf00225.g13119, ctg16329.g27122,
Scf00876.g22422, Scf00776.g21656, Scf00141.g10329, Scf00628.g20226, Scf00425.g17449, Scf00151.g10704, Scf00012.g1897, Scf00827.g22069, Scf00389.g16782, Scf01091.g23675, Scf01025.g23327, ctg10261.g26615, Scf00005.g994, Scf00167.g11297, Scf00218.g12929, Scf00020.g2842, Scf00199.g12305, Scf00017.g2492, Scf00072.g6893, Scf00016.g2338, Scf00037.g4388, Scf01041.g23422, Scf00069.g6716, Scf00029.g3737, Scf00231.g13294,
Scf00375.g16516, Scf00350.g16038, Scf01704.g25250, Scf00143.g10367, Scf00449.g17872, Scf00036.g4312, Scf00014.g2090, Scf00051.g5518, Scf00780.g21688, Scf01235.g24257, Scf00084.g7609, Scf00401.g17040, Scf00591.g19853, Scf00027.g3486, Scf00054.g5776, Scf00341.g15860, Scf00031.g3929, Scf00149.g10627, Scf00013.g2020, Scf00035.g4207, Scf00076.g7125, Scf01312.g24479, Scf00284.g14643, Scf02061.g25604, Scf00004.g901,
Scf00223.g13075, Scf00833.g22106, Scf00026.g3362, Scf01363.g24623, Scf00134.g10059, Scf00142.g10338, Scf00367.g16374, Scf00676.g20722, Scf00109.g8885, Scf00225.g13121, Scf00140.g10267, Scf00295.g14879, Scf00950.g22904, Scf01395.g24700, Scf00096.g8248, Scf00420.g17370, Scf00786.g21755, Scf00490.g18551, Scf00142.g10349, Scf00319.g15394, Scf00009.g1544, Scf00086.g7715, Scf00405.g17107, Scf00306.g15158, Scf00402.g17051,
Scf00195.g12170, Scf00271.g14295, Scf00183.g11750, Scf00396.g16936, Scf00706.g21006, Scf00001.g383, Scf00655.g20516, Scf00410.g17188, Scf00208.g12601, Scf00206.g12541, Scf00591.g19858, Scf00801.g21881, Scf00043.g4953, Scf00020.g2829, Scf00108.g8868, Scf00115.g9212, Scf00006.g1180, Scf00398.g16967, Scf00357.g16179, Scf00694.g20872, Scf00013.g1990, Scf00343.g15886, Scf00006.g1121, Scf01161.g24003, Scf00116.g9245,
Scf00008.g1462, Scf00205.g12496, Scf00117.g9280, Scf00009.g1549, Scf00079.g7298, Scf00194.g12109, Scf00053.g5676, Scf00536.g19148, Scf00033.g4026, Scf00090.g7923, Scf00088.g7797, Scf00131.g9940, Scf00001.g331, Scf00204.g12476, Scf00850.g22249, Scf01719.g25271, Scf00022.g3073, Scf01420.g24770, Scf00113.g9121, Scf00589.g19827, Scf00001.g57, Scf00034.g4188, Scf00253.g13872, Scf00290.g14781, Scf00002.g421,
Scf00066.g6557, Scf00836.g22121, Scf00533.g19108, Scf00061.g6282, Scf00005.g1021, Scf00083.g7568, Scf00028.g3558, Scf00816.g21989, Scf00198.g12255, Scf00022.g3058, Scf01825.g25402, Scf00260.g14036, Scf00101.g8518, Scf00331.g15630, Scf00590.g19838, Scf01428.g24790, Scf03214.g26169, Scf00326.g15542, Scf00246.g13688, Scf00029.g3723, ctg59667.g28445, Scf00233.g13357, Scf00250.g13773, ctg12124.g26804, Scf00009.g1583,
Scf00110.g8976, Scf00401.g17034, Scf00267.g14195, Scf01223.g24225, Scf00266.g14169, Scf01948.g25519, ctg10190.g26611, Scf00354.g16134, Scf00361.g16259, Scf00106.g8786, Scf00293.g14829, Scf00781.g21700, Scf01012.g23248, Scf00290.g14762, Scf00487.g18480, Scf01675.g25221, Scf00793.g21809, Scf00034.g4145, Scf01929.g25494, Scf00413.g17241, Scf00246.g13689, Scf00105.g8740, Scf00105.g8712, Scf00536.g19149, Scf00042.g4834,
Scf00536.g19155, Scf00020.g2838, Scf00270.g14275, Scf00426.g17464, Scf00117.g9296, Scf00302.g15051, Scf00040.g4664, Scf00379.g16613, Scf00173.g11491, Scf00090.g7954, Scf00158.g10967, Scf00188.g11944, Scf00678.g20743, Scf00817.g21996, Scf00043.g4949, Scf00667.g20636, Scf00175.g11551, Scf00080.g7380, Scf00135.g10101, Scf00786.g21748, Scf00102.g8566, Scf00201.g12365, Scf00306.g15138, Scf00023.g3162, Scf00117.g9301,
Scf01187.g24087, Scf00100.g8419, Scf00023.g3089, Scf00081.g7396, Scf00140.g10256, Scf00706.g21001, Scf00037.g4389, Scf00086.g7724, Scf01506.g24959, Scf00187.g11897, Scf00046.g5169, Scf00257.g13963, Scf01339.g24555, Scf00012.g1828, Scf00502.g18699, Scf00832.g22100, Scf00028.g3589, Scf00104.g8648, Scf00160.g11040, Scf00001.g271, ctg11615.g26754, Scf00375.g16523, Scf00062.g6310, Scf00364.g16322, Scf00203.g12443,
Scf01414.g24753, Scf00134.g10097, Scf00485.g18441, Scf00152.g10721, Scf00396.g16938, Scf02400.g25832, Scf00352.g16092, Scf00003.g641, Scf01111.g23762, Scf00013.g2042, Scf00008.g1407, Scf00028.g3557, Scf00479.g18327, Scf00017.g2439, Scf00071.g6845, Scf00883.g22474, Scf00091.g7982, Scf00146.g10464, Scf00040.g4640, Scf00066.g6548, Scf00393.g16870, Scf00375.g16518, Scf00147.g10523, Scf00170.g11425, Scf00096.g8261,
Scf00403.g17068, Scf00284.g14631, Scf00745.g21371, Scf00245.g13658, Scf00007.g1328, Scf00076.g7123, Scf00442.g17755, Scf00422.g17412, Scf00348.g15978, Scf00042.g4875, Scf00056.g5917, Scf00067.g6599, Scf01828.g25403, Scf00036.g4336, Scf00022.g3012, Scf00270.g14284, Scf00058.g6027, Scf00798.g21848, Scf00001.g23, Scf00218.g12920, Scf00059.g6075, Scf00009.g1515, Scf00009.g1481, Scf00430.g17532, Scf01506.g24958,
Scf00134.g10076, Scf00218.g12952, Scf00052.g5591, Scf00024.g3205, Scf00068.g6689, Scf00034.g4143, Scf00004.g797, Scf00444.g17781, Scf00556.g19416, Scf00841.g22164, Scf00044.g5035, Scf00102.g8551, Scf01139.g23896, Scf00054.g5778, Scf00002.g512, Scf00227.g13189, ctg29490.g27753, Scf01070.g23573, Scf00274.g14380, Scf00315.g15319, Scf00108.g8840, Scf00140.g10257, Scf00006.g1094, Scf00540.g19209, Scf00101.g8527,
Scf00984.g23117, Scf00637.g20322, Scf00874.g22415, Scf00365.g16344, Scf00132.g9989, Scf00096.g8247, Scf00972.g23047, Scf00269.g14255, Scf02725.g25990, Scf00026.g3392, Scf00064.g6479, Scf00175.g11541, Scf00029.g3646, Scf00025.g3322, Scf00091.g7984, Scf00452.g17904, Scf00371.g16441, Scf00123.g9612, Scf00410.g17194, Scf00059.g6112, Scf00086.g7708, Scf01433.g24806, Scf00060.g6176, Scf00802.g21892, Scf00013.g2031,
Scf00207.g12561, Scf00131.g9952, Scf00241.g13560, Scf00018.g2596, Scf00019.g2727, Scf00734.g21269, Scf00799.g21856, Scf00789.g21778, Scf00509.g18793, Scf00013.g1983, Scf00014.g2087, Scf00020.g2768, Scf01351.g24593, Scf00190.g11987, Scf00769.g21594, Scf00244.g13647, Scf01256.g24318, Scf00642.g20387, Scf00095.g8226, Scf00058.g6021, Scf00046.g5195, Scf00696.g20893, Scf00058.g6010, Scf00047.g5231, Scf00094.g8133,
Scf00061.g6260, Scf00483.g18395, Scf00179.g11671, Scf00281.g14571, Scf00327.g15560, Scf02703.g25975, Scf00018.g2538, Scf00160.g11023, Scf00244.g13623, Scf00257.g13958, Scf01002.g23199, Scf00197.g12225, Scf00072.g6889, Scf00004.g794, Scf00326.g15541, Scf00034.g4115, Scf00037.g4445, Scf02628.g25945, Scf00047.g5225, Scf00002.g554, Scf00647.g20428, Scf00487.g18478, Scf00233.g13378, Scf02901.g26056, Scf00443.g17763,
Scf00032.g3950, Scf01315.g24487, Scf00634.g20288, Scf00081.g7412, Scf00078.g7256, Scf00545.g19299, Scf00077.g7193, Scf00010.g1599, Scf00101.g8528, Scf00545.g19292, Scf02740.g25992, Scf01514.g24978, Scf00695.g20890, Scf00124.g9647, Scf00113.g9125, Scf00020.g2831, Scf00022.g3027, Scf00481.g18364, Scf01025.g23326, Scf00088.g7834, Scf00946.g22871, Scf00359.g16229, Scf00617.g20116, Scf00742.g21336, Scf02403.g25834,
Scf00157.g10925, Scf01142.g23914, Scf00005.g1066, Scf00483.g18409, Scf00051.g5550, Scf00066.g6538, Scf00076.g7124, Scf01538.g25019, Scf00072.g6897, Scf00072.g6876, Scf01066.g23559, Scf00474.g18261, Scf00009.g1541, Scf00100.g8424, Scf00954.g22931, Scf00136.g10136, Scf00115.g9172, Scf00399.g16990, Scf00149.g10615, Scf00285.g14656, Scf00269.g14247, Scf00993.g23160, Scf00482.g18386, Scf00033.g4025, Scf00011.g1795,
Scf00034.g4181, Scf00022.g3061, Scf00375.g16522, ctg14069.g26975, Scf00001.g95, Scf00341.g15858, Scf00088.g7798, Scf00004.g915, Scf00169.g11377, Scf00302.g15044, Scf00045.g5104, Scf00977.g23074, ctg17109.g27172, Scf00094.g8131, Scf00076.g7138, Scf00294.g14854, Scf00346.g15941, Scf00004.g778, Scf00129.g9841, Scf00025.g3261, ctg10527.g26637, Scf00119.g9414, Scf00508.g18774, Scf00238.g13522, Scf00727.g21199,
Scf00397.g16944, Scf00018.g2540, Scf00003.g703, Scf01000.g23192, Scf00283.g14621, Scf00057.g5974, Scf00300.g15011, Scf00020.g2766, Scf00217.g12907, Scf00057.g5973, Scf00341.g15862, Scf00139.g10218, Scf00161.g11088, Scf00036.g4295, Scf00161.g11100, Scf00146.g10467, Scf00001.g167, ctg34075.g27910, Scf00042.g4817, Scf00001.g3, Scf00014.g2085, Scf00102.g8550, Scf01635.g25161, Scf00524.g19018, Scf01298.g24436,
Scf00672.g20693, Scf00445.g17807, Scf00373.g16495, Scf00591.g19848, Scf00117.g9314, Scf00014.g2114, Scf00230.g13258, Scf00431.g17553, Scf00566.g19527, Scf00846.g22210, Scf00015.g2200, Scf00913.g22676, Scf00163.g11158, Scf01722.g25276, Scf00277.g14467, Scf00054.g5730, Scf00474.g18265, Scf00032.g3970, Scf00563.g19489, Scf00717.g21098, Scf00865.g22349, Scf00267.g14194, Scf00711.g21049, Scf00089.g7846, Scf00842.g22170,
Scf00323.g15477, Scf01007.g23225, Scf00524.g19014, Scf00157.g10929, Scf00048.g5344, Scf01238.g24268, Scf01125.g23828, Scf00260.g14017, Scf00832.g22102, Scf00415.g17272, Scf00039.g4569, Scf00880.g22453, Scf00349.g16017, Scf00496.g18627, Scf00132.g9971, Scf00614.g20094, Scf00199.g12307, Scf00173.g11502, Scf03314.g26191, Scf00909.g22648, Scf00001.g314, Scf02289.g25764, Scf00153.g10766, Scf00117.g9284, Scf00603.g19981,
Scf00001.g229, Scf00450.g17896, Scf00010.g1689, Scf00009.g1562, ctg27354.g27672, Scf01425.g24785, Scf01190.g24102, Scf00249.g13757, Scf00161.g11105, Scf00053.g5680, Scf00358.g16197, Scf00237.g13481, Scf00091.g7981, Scf00014.g2111, Scf00251.g13803, Scf00043.g4954, Scf00036.g4358, Scf00085.g7658, Scf00083.g7533, Scf00407.g17134, Scf00064.g6435, Scf00001.g58, Scf00737.g21295, Scf00242.g13587, Scf00101.g8533,
Scf01043.g23427, Scf00197.g12230, Scf00297.g14942, ctg47061.g28222, Scf00022.g3041, Scf00633.g20280, Scf00002.g420, Scf00564.g19501, Scf00215.g12840, Scf00141.g10326, Scf00682.g20768, Scf00640.g20358, Scf00079.g7283, Scf00527.g19035, Scf00002.g515, Scf01389.g24679, Scf00262.g14070, Scf00411.g17196, ctg10527.g26636, Scf01246.g24289, Scf00015.g2221, Scf01442.g24830, Scf00401.g17028, Scf00201.g12364, Scf00017.g2413,
Scf00443.g17766, Scf00759.g21489, Scf00016.g2365, Scf00033.g4054, Scf01961.g25530, Scf00188.g11918, Scf00374.g16499, Scf00268.g14218, Scf00125.g9695, Scf00001.g375, Scf00958.g22965, Scf00008.g1381, Scf00045.g5068, Scf00528.g19042, Scf00102.g8585, Scf00008.g1468, Scf00020.g2825, Scf01520.g24991, Scf00091.g7967, Scf00007.g1332, Scf00444.g17782, Scf00091.g7965, Scf00120.g9436, Scf00572.g19623, Scf00053.g5714,
Scf00299.g14985, Scf00054.g5773, Scf00509.g18804, Scf00143.g10376, ctg10280.g26616, Scf00032.g3956, Scf00047.g5278, Scf00684.g20780, Scf00020.g2857, Scf00244.g13640, Scf00020.g2840, Scf00585.g19781, Scf00081.g7410, Scf00029.g3743, Scf00345.g15917, Scf00238.g13501, Scf00054.g5760, Scf00407.g17129, Scf00255.g13919, Scf00251.g13797, Scf00116.g9250, Scf00012.g1829, Scf00004.g895, Scf00104.g8677, Scf00267.g14192,
Scf00278.g14480, Scf00227.g13170, Scf00018.g2578, Scf00001.g230, Scf00493.g18564, Scf00101.g8504, Scf00021.g2866, Scf00093.g8082, Scf00001.g372, Scf00063.g6356, Scf01099.g23711, Scf00018.g2517, Scf00238.g13492, Scf00538.g19179, Scf00777.g21667, Scf04387.g26451, Scf00213.g12780, Scf00036.g4357, Scf00022.g3066, Scf00777.g21664, Scf00804.g21905, Scf00408.g17167, Scf00266.g14170, Scf00112.g9046, Scf00033.g4098,
Scf00134.g10089, Scf00530.g19069, Scf00733.g21258, Scf00043.g4929, Scf01024.g23324, Scf00233.g13361, Scf00224.g13103, Scf00512.g18854, Scf00058.g6050, Scf00625.g20195, Scf00197.g12227, Scf00010.g1639, Scf00996.g23172, Scf00300.g15007, Scf00997.g23178, Scf00430.g17530, Scf00022.g3026, ctg22693.g27485, Scf00726.g21193, Scf00026.g3404, Scf01061.g23523, Scf00020.g2804, Scf00001.g265, Scf00907.g22637, Scf00367.g16379,
Scf00175.g11557, Scf01411.g24744, Scf01230.g24240, Scf00464.g18110, Scf00115.g9207, Scf00371.g16448, Scf00087.g7745, Scf00459.g18053, Scf00002.g451, Scf00229.g13245, Scf00042.g4827, Scf00428.g17503, Scf01816.g25383, Scf00002.g462, Scf00946.g22875, Scf00448.g17851, Scf00911.g22664, Scf00417.g17315, Scf00279.g14506, Scf00736.g21286, Scf03326.g26193, Scf01452.g24845, Scf00190.g12000, Scf00055.g5822, Scf00107.g8788,
Scf01173.g24044, Scf00440.g17722, Scf00074.g6977, Scf00090.g7909, Scf00536.g19156, Scf00017.g2433, Scf00040.g4698, Scf00196.g12205, Scf01098.g23710, Scf00003.g686, Scf00093.g8099, Scf00122.g9557, Scf00001.g144, Scf00070.g6780, Scf00156.g10878, Scf01117.g23787, Scf00389.g16793, Scf00421.g17381, Scf00169.g11353, Scf00918.g22712, Scf00069.g6767, Scf00520.g18963, Scf00213.g12775, Scf00153.g10748, Scf00077.g7148,
Scf03951.g26339, Scf00478.g18309, Scf00004.g803, Scf00218.g12949, Scf00186.g11865, Scf00036.g4315, Scf01040.g23417, Scf00619.g20140, Scf00186.g11860, Scf00812.g21957, Scf00689.g20825, Scf00108.g8878, Scf00251.g13817, Scf00609.g20058, Scf00123.g9574, ctg35370.g27953, Scf00238.g13512, Scf00131.g9921, Scf00428.g17492, Scf00134.g10094, Scf00009.g1558, Scf00118.g9385, Scf00434.g17610, Scf00173.g11488, Scf00005.g943,
Scf00358.g16214, Scf00186.g11852, Scf00197.g12226, Scf00145.g10422, Scf00089.g7853, Scf00367.g16365, Scf00634.g20295, Scf00007.g1267, Scf00017.g2407, Scf00133.g10015, Scf00337.g15771, Scf00132.g9964, Scf00483.g18401, Scf00002.g531, Scf00296.g14905, Scf00788.g21766, Scf00032.g3973, Scf00107.g8825, Scf01396.g24702, Scf00078.g7245, Scf00047.g5240, Scf01060.g23516, Scf00250.g13775, Scf01729.g25285, Scf00139.g10239,
Scf00062.g6316, Scf01462.g24867, Scf00762.g21523, Scf00250.g13785, Scf00012.g1837, Scf01037.g23396, Scf00040.g4631, Scf00016.g2317, Scf00101.g8497, Scf00749.g21401, Scf00243.g13609, Scf00800.g21874, Scf00023.g3144, Scf00639.g20335, Scf00434.g17609, Scf00015.g2258, Scf01440.g24824, Scf00271.g14314, Scf00362.g16292, Scf00318.g15372, Scf00711.g21056, Scf00650.g20467, Scf00290.g14778, Scf00110.g8950, Scf00180.g11687,
Scf00399.g16987, Scf00835.g22117, Scf01537.g25018, Scf00009.g1501, Scf00069.g6726, Scf00314.g15286, Scf00016.g2288, Scf00062.g6288, Scf00606.g20014, Scf00232.g13343, Scf00023.g3165, Scf00425.g17440, Scf00698.g20915, Scf00184.g11786, Scf00823.g22030, Scf00277.g14446, Scf00004.g855, Scf00783.g21726, Scf00897.g22573, Scf00111.g9015, Scf00104.g8684, Scf00618.g20127, Scf00056.g5924, Scf00745.g21365, Scf00300.g15008,
Scf00340.g15838, Scf00043.g4920, Scf00049.g5394, Scf00036.g4338, Scf00026.g3393, Scf00096.g8238, Scf00047.g5260, Scf00953.g22929, Scf00032.g3999, Scf00031.g3859, Scf00663.g20605, Scf02083.g25627, Scf00807.g21929, Scf00001.g300, Scf00029.g3643, Scf00047.g5251, Scf00319.g15385, Scf00067.g6623, Scf00436.g17646, Scf00031.g3907, Scf01122.g23812, Scf00414.g17259, Scf00198.g12265, Scf00367.g16368, Scf02522.g25898,
ctg10568.g26641, Scf00060.g6172, Scf00362.g16287, Scf00173.g11492, Scf00284.g14639, Scf00094.g8139, Scf00094.g8126, Scf00025.g3316, Scf00425.g17451, Scf00052.g5590, Scf00026.g3399, Scf00731.g21236, Scf00096.g8241, Scf00036.g4371, Scf00634.g20297, Scf00748.g21393, ctg60557.g28463, Scf00227.g13165, Scf00160.g11046, Scf01304.g24457, Scf00520.g18964, Scf00030.g3779, Scf00066.g6562, Scf01143.g23915, Scf00020.g2770,
Scf01156.g23982, Scf00374.g16501, Scf00086.g7671, Scf00198.g12274, Scf00354.g16117, Scf00087.g7761, Scf00020.g2827, Scf01440.g24823, Scf00121.g9479, Scf01923.g25488, Scf00660.g20557, Scf00493.g18566, Scf00095.g8206, Scf00752.g21431, Scf00413.g17232, Scf00260.g14031, Scf00026.g3355, Scf00008.g1464, Scf00017.g2498, Scf00049.g5424, Scf00394.g16887, Scf00173.g11480, Scf00019.g2661, Scf00055.g5809, Scf00266.g14164
